Organism: Dendronalium phyllosphericum CENA369. Proteins placed by automatic annotation (unreviewed entries).

Sub-pathway: heme O from protoheme
Step 1 of 1: heme o synthase (EC 2.5.1.141). Genes: ctaB (I8752_03230, A0A8J7LDU2)
  heme b + (2E,6E)-farnesyl diphosphate + H2O = Fe(II)-heme o + diphosphate [RHEA:28070]

Pathway: heme O biosynthesis (porphyrin-containing compound metabolism) in Dendronalium phyllosphericum CENA369.
